L-proline biosynthesis in Peptostreptococcus russellii

Class: Amino-acid biosynthesis. Proteins placed by automatic annotation (unreviewed entries).

Sub-pathway: L-proline from L-glutamate 5-semialdehyde
Step 1 of 1: pyrroline-5-carboxylate reductase (EC 1.5.1.2). Genes: proC (SAMN05216454_102223, A0A1H8FRN4), proC (UF10_07910, A0A2P7PYJ8), proC (UF10_07520, A0A2P7PZI9)
  L-proline + NAD(+) = (S)-1-pyrroline-5-carboxylate + NADH + 2 H(+) [RHEA:14105]
  L-proline + NADP(+) = (S)-1-pyrroline-5-carboxylate + NADPH + 2 H(+) [RHEA:14109]
